Pathway: Amino sugar and nucleotide sugar metabolism - Montipora capricornis (leaf plate montipora)
KEGG pathway mcaz00520
Organism: Montipora capricornis (leaf plate montipora) (Eukaryotes > Animals > other Eumetazoa > Cnidarians)
Derived from the reference map by orthology, which does not show that the pathway is active here.
Only part of this genome's gene assignments is listed here.
Class: Metabolism > Glycan biosynthesis and metabolism

## UDP-GlcNAc biosynthesis, eukaryotes, Fru-6P => UDP-GlcNAc (module M00892, complete in this genome)
(1) D-Fructose 6-phosphate => D-Glucosamine 6-phosphate. L-Glutamine + D-Fructose 6-phosphate <=> L-Glutamate + D-Glucosamine 6-phosphate (R00768, EC 2.6.1.16). Catalysed by glutamine---fructose-6-phosphate transaminase (isomerizing): 138019315.
(2) D-Glucosamine 6-phosphate => N-Acetyl-D-glucosamine 6-phosphate. Acetyl-CoA + D-Glucosamine 6-phosphate <=> CoA + N-Acetyl-D-glucosamine 6-phosphate (R02058, EC 2.3.1.4). Catalysed by glucosamine-phosphate N-acetyltransferase: 138026630.
(3) N-Acetyl-D-glucosamine 6-phosphate <=> N-Acetyl-alpha-D-glucosamine 1-phosphate (R08193, EC 5.4.2.3). Catalysed by phosphoacetylglucosamine mutase: 138038748.
(4) N-Acetyl-alpha-D-glucosamine 1-phosphate => UDP-N-acetyl-alpha-D-glucosamine. UTP + N-Acetyl-alpha-D-glucosamine 1-phosphate <=> Diphosphate + UDP-N-acetyl-alpha-D-glucosamine (R00416, EC 2.7.7.23). Catalysed by UDP-N-acetylglucosamine/UDP-N-acetylgalactosamine diphosphorylase: 138018359.

## UDP-Glc biosynthesis, Glc => UDP-Glc (module M00549, complete in this genome)
(1) alpha-D-Glucose => alpha-D-Glucose 6-phosphate. ATP + alpha-D-Glucose <=> ADP + alpha-D-Glucose 6-phosphate (R01786, EC 2.7.1.1). Catalysed by hexokinase: 138044115.
(2) alpha-D-Glucose 6-phosphate <=> D-Glucose 1-phosphate. D-Glucose 1-phosphate <=> alpha-D-Glucose 6-phosphate (R00959, EC 5.4.2.2). Catalysed by phosphoglucomutase: 138023690; phosphoglucomutase / phosphopentomutase: 138015682.
(3) D-Glucose 1-phosphate <=> UDP-glucose. UTP + D-Glucose 1-phosphate <=> Diphosphate + UDP-glucose (R00289, EC 2.7.7.9). Catalysed by UTP--glucose-1-phosphate uridylyltransferase: 138026267.

## UDP-Gal biosynthesis, Gal => UDP-Gal (module M00554, complete in this genome)
(1) alpha-D-Galactose => alpha-D-Galactose 1-phosphate. ATP + alpha-D-Galactose <=> ADP + alpha-D-Galactose 1-phosphate (R01092, EC 2.7.1.6). Catalysed by galactokinase: 138014625.
(2) alpha-D-Galactose 1-phosphate <=> UDP-alpha-D-galactose. UDP-glucose + alpha-D-Galactose 1-phosphate <=> D-Glucose 1-phosphate + UDP-alpha-D-galactose (R00955, EC 2.7.7.12). Catalysed by UDPglucose--hexose-1-phosphate uridylyltransferase: 138039044.

## UDP-Galf biosynthesis, UDP-Glc => UDP-Galf (module M01004, complete in this genome)
(1) UDP-glucose <=> UDP-alpha-D-galactose (R00291, EC 5.1.3.2). Catalysed by UDP-glucose 4-epimerase: 138047559.
(2) UDP-alpha-D-galactose <=> UDP-alpha-D-galactofuranose (R00505, EC 5.4.99.9). Catalysed by UDP-galactopyranose mutase: 138053215, 138054654.

## GDP-Man biosynthesis, Man => GDP-Man (module M01015, complete in this genome)
(1) D-Mannose => D-Mannose 6-phosphate. ATP + D-Mannose <=> ADP + D-Mannose 6-phosphate (R01326, EC 2.7.1.1). Catalysed by hexokinase: 138044115.
(2) D-Mannose 6-phosphate <=> D-Mannose 1-phosphate (R01818, EC 5.4.2.8). Catalysed by phosphomannomutase: 138060672.
(3) D-Mannose 1-phosphate <=> GDP-mannose. Reaction R00885.

## UDP-Xyl/L-Ara biosynthesis, UDP-Glc => UDP-Xyl => UDP-L-Ala (module M00997, partly present)
(1) UDP-glucose => UDP-glucuronate. UDP-glucose + H2O + 2 NAD+ <=> UDP-glucuronate + 2 NADH + 2 H+ (R00286, EC 1.1.1.22). Catalysed by UDPglucose 6-dehydrogenase: 138051361.
(2) UDP-glucuronate => UDP-D-xylose. UDP-glucuronate <=> UDP-D-xylose + CO2 (R01384, EC 4.1.1.35). Catalysed by UDP-glucuronate decarboxylase: 138030150.
(3) UDP-D-xylose <=> UDP-L-arabinose. Reaction R01473.

## Further reactions
  N-Acetyl-alpha-D-galactosamine 1-phosphate <=> UDP-N-acetyl-D-galactosamine. UTP + N-Acetyl-alpha-D-galactosamine 1-phosphate <=> Diphosphate + UDP-N-acetyl-D-galactosamine (R10183, EC 2.7.7.83). Catalysed by UDP-N-acetylglucosamine/UDP-N-acetylgalactosamine diphosphorylase: 138018359.
  N-Acetyl-D-glucosamine => N-Acetyl-D-glucosamine 6-phosphate. ATP + N-Acetyl-D-glucosamine <=> ADP + N-Acetyl-D-glucosamine 6-phosphate (R01201, EC 2.7.1.59). Catalysed by N-acetylglucosamine kinase: 138041017.
  D-Fructose 6-phosphate <=> D-Mannose 6-phosphate. D-Mannose 6-phosphate <=> D-Fructose 6-phosphate (R00772, EC 5.3.1.8). Catalysed by mannose-6-phosphate isomerase: 138029258.
  L-Fucose 1-phosphate <=> GDP-L-fucose. GTP + L-Fucose 1-phosphate <=> Diphosphate + GDP-L-fucose (R01951, EC 2.7.7.30). Catalysed by fucose-1-phosphate guanylyltransferase: 138027483.
  Chitin => N-Acetyl-D-glucosamine. Chitin + H2O <=> N-Acetyl-D-glucosamine + Chitin (R01206, EC 3.2.1.14). Catalysed by chitinase: 138021598, 138038663.
  N-Acetyl-D-glucosamine <=> N-Acetyl-D-mannosamine (R01207, EC 5.1.3.8). Catalysed by N-acylglucosamine 2-epimerase: 138047045.
  N-Acetyl-D-glucosamine 6-phosphate => D-Glucosamine 6-phosphate. N-Acetyl-D-glucosamine 6-phosphate + H2O <=> D-Glucosamine 6-phosphate + Acetate (R02059, EC 3.5.1.25). Catalysed by N-acetylglucosamine-6-phosphate deacetylase: 138015294.
  D-Glucosamine => D-Glucosamine 6-phosphate. ATP + D-Glucosamine <=> ADP + D-Glucosamine 6-phosphate (R01961, EC 2.7.1.1). Catalysed by hexokinase: 138044115.
  Chitin => Chitobiose. Chitin + H2O <=> Chitobiose + Chitin (R02334, EC 3.2.1.14). Catalysed by chitinase: 138021598, 138038663.
  Chitobiose => N-Acetyl-D-glucosamine. Chitobiose + H2O <=> 2 N-Acetyl-D-glucosamine (R00022, EC 3.2.1.52). Catalysed by hexosaminidase: 138019852, 138032501.
  alpha-D-Glucose 6-phosphate <=> beta-D-Fructose 6-phosphate (R02740, EC 5.3.1.9). Catalysed by glucose-6-phosphate isomerase: 138018534.
  alpha-D-Glucose 6-phosphate <=> D-Fructose 6-phosphate (R13199, EC 5.3.1.9). Catalysed by glucose-6-phosphate isomerase: 138018534.
  D-Fructose => D-Fructose 6-phosphate. ATP + D-Fructose <=> ADP + D-Fructose 6-phosphate (R00760, EC 2.7.1.1, 2.7.1.4). Catalysed by hexokinase: 138044115; fructokinase: 138026080.
  N-Acetyl-D-galactosamine => N-Acetyl-alpha-D-galactosamine 1-phosphate. N-Acetyl-D-galactosamine + ATP <=> N-Acetyl-alpha-D-galactosamine 1-phosphate + ADP (R08967, EC 2.7.1.157). Catalysed by N-acetylgalactosamine kinase: 138059504.

## Modules complete in this genome
  UDP-Glc biosynthesis, Glc => UDP-Glc (M00549)
  UDP-Gal biosynthesis, Gal => UDP-Gal (M00554)
  UDP-GlcNAc biosynthesis, eukaryotes, Fru-6P => UDP-GlcNAc (M00892)
  UDP-Galf biosynthesis, UDP-Glc => UDP-Galf (M01004)
  UDP-GlcNAc biosynthesis, GlcNAc => UDP-GlcNAc (M01003)
  GDP-Man biosynthesis, Man => GDP-Man (M01015)
  GDP-Man biosynthesis, Fru-6P => GDP-Man (M01000)
